Organism: Ovis aries

Receptors in cell-cell communication lists:
IL1RAP: listed by ConnectomeDB2025; inferred from the human pair; PMID 14734551
IL1RL2: listed by ConnectomeDB2025; inferred from the human pair; PMID 14734551

Ligand: IL36B